Glutathione metabolism in unclassified Clostridiales 6 (metagenomic species pangenome msp_1032)
Subsystem of Gut microbiome atlas model msp_1032, a genome-scale metabolic model of unclassified Clostridiales 6 (metagenomic species pangenome msp_1032). It holds 4 reactions.
The model file names no subsystems; reactions are grouped by the subsystem or pathway that their identifiers have in BiGG, VMH, KEGG or MetaCyc, so a group may be only a fragment of its pathway.

- NADP + Isocitrate => NADPH + CO2 + 2-Oxoglutarate in the cytosol. Isocitrate:NADP+ oxidoreductase (decarboxylating) (EC 1.1.1.42), no gene assigned.
- H2O + GSH <=> L-Glutamate + Cys-Gly in the cytosol. glutathione hydralase (periplasmic) (EC 2.3.2.2, 3.4.11.4), no gene assigned.
- H2O + Cys-Gly <=> Glycine + L-Cysteine in the cytosol. membrane alanyl aminopeptidase (EC 3.4.11.2, 3.4.11.1, 3.4.11.23, 3.4.13.3), no gene assigned.
- S-Adenosylmethioninamine + Cadaverine => H+ + 5-Methylthioadenosine + Aminopropylcadaverine in the cytosol. S-adenosylmethioninamine:cadaverine 3-aminopropyltransferase (EC 2.5.1.16), no gene assigned.